# C5-Branched dibasic acid metabolism - Sporomusa acidovorans
KEGG pathway sacv00660
Organism: Sporomusa acidovorans (Prokaryotes > Bacteria > other Bacillota > Sporomusa)
The steps and any description are KEGG's general ones. This genome's genes are matched to them by orthology.
Only part of this genome's gene assignments is listed here.
Class: Metabolism > Carbohydrate metabolism

[Isoleucine biosynthesis, pyruvate => 2-oxobutanoate (module M00535, partly present)]
1) Pyruvate => (R)-2-Methylmalate. Reaction R07399.
2) (R)-2-Methylmalate <=> 2-Methylmaleate. (R)-2-Methylmalate <=> 2-Methylmaleate + H2O (R03896, EC 4.2.1.35). Catalysed by 3-isopropylmalate/(R)-2-methylmalate dehydratase large subunit: leuC_1 (SPACI_025160), dmdA (SPACI_053940); 3-isopropylmalate/(R)-2-methylmalate dehydratase small subunit: dmdB_2 (SPACI_053930).
3) 2-Methylmaleate <=> D-erythro-3-Methylmalate. 2-Methylmaleate + H2O <=> D-erythro-3-Methylmalate (R03898, EC 4.2.1.35). Catalysed by 3-isopropylmalate/(R)-2-methylmalate dehydratase large subunit: leuC_1, dmdA; 3-isopropylmalate/(R)-2-methylmalate dehydratase small subunit: dmdB_2.
4) D-erythro-3-Methylmalate <=> 2-Oxobutanoate. 2-Oxobutanoate + CO2 + NADH + H+ <=> D-erythro-3-Methylmalate + NAD+ (R00994, EC 1.1.1.85). Catalysed by 3-isopropylmalate dehydrogenase: hicd_1 (SPACI_022280), hicd_2 (SPACI_022290), leuB (SPACI_053920).

[Further reactions]
* Pyruvate => (S)-2-Acetolactate. (S)-2-Acetolactate + CO2 <=> 2 Pyruvate (R00226, EC 2.2.1.6). Catalysed by acetolactate synthase I/II/III large subunit: ilvB_1 (SPACI_041690), ilvB_2 (SPACI_046430), ilvB_3 (SPACI_053910); acetolactate synthase I/III small subunit: ilvH_1 (SPACI_046420), ilvH_2 (SPACI_053970).
* L-threo-3-Methylaspartate <=> L-Glutamate (R00262, EC 5.4.99.1). Catalysed by methylaspartate mutase sigma subunit: glmS_3 (SPACI_017800); methylaspartate mutase epsilon subunit: glmE (SPACI_017820).
